Pathway: Taurine and hypotaurine metabolism - Mycolicibacterium pallens
KEGG pathway mpae00430
Organism: Mycolicibacterium pallens (Prokaryotes > Bacteria > Actinomycetota > Mycolicibacterium)
Derived from the reference map by orthology, which does not show that the pathway is active here.
Class: Metabolism > Metabolism of other amino acids

[Phosphate acetyltransferase-acetate kinase pathway, acetyl-CoA => acetate (module M00579, complete in this genome)]
Step 1: Acetyl-CoA <=> Acetyl phosphate. Acetyl-CoA + Orthophosphate <=> CoA + Acetyl phosphate (R00230, EC 2.3.1.8). Catalysed by phosphate acetyltransferase: pta (K0O64_02950).
Step 2: Acetyl phosphate <=> Acetate. ATP + Acetate <=> ADP + Acetyl phosphate (R00315, EC 2.7.2.1). Catalysed by acetate kinase: K0O64_02955.

[Further reactions]
- L-Cysteate => Taurine. L-Cysteate <=> Taurine + CO2 (R01682, EC 4.1.1.15). Catalysed by glutamate decarboxylase: K0O64_06460.
- 2-Oxoglutarate + Taurine => L-Glutamate + Sulfoacetaldehyde. Taurine + 2-Oxoglutarate <=> Sulfoacetaldehyde + L-Glutamate (R01684, EC 2.6.1.55). Catalysed by taurine---2-oxoglutarate transaminase: K0O64_15190.
- L-Glutamate => 2-Oxoglutarate. L-Glutamate + NAD+ + H2O <=> 2-Oxoglutarate + Ammonia + NADH + H+ (R00243, EC 1.4.1.2). Catalysed by glutamate dehydrogenase: K0O64_19970.
- Taurine => 5-L-Glutamyl-taurine. (5-L-Glutamyl)-peptide + Taurine <=> Peptide + 5-L-Glutamyl-taurine (R01687, EC 2.3.2.2). Catalysed by gamma-glutamyltranspeptidase / glutathione hydrolase: K0O64_06985.
- L-Alanine <=> Pyruvate. L-Alanine + NAD+ + H2O <=> Pyruvate + Ammonia + NADH + H+ (R00396, EC 1.4.1.1). Catalysed by alanine dehydrogenase: ald (K0O64_11130).
- 3-Sulfino-L-alanine => Hypotaurine. 3-Sulfino-L-alanine <=> Hypotaurine + CO2 (R02466, EC 4.1.1.15). Catalysed by glutamate decarboxylase: K0O64_06460.

[Modules complete in this genome]
- Phosphate acetyltransferase-acetate kinase pathway, acetyl-CoA => acetate (M00579)
